Organism: Davidia involucrata
Source: MapMan bin assignment (PLAZA 5.0)

Adapter protein (4):
Dinv12790, Dinv18176, Dinv18179, Dinv23315

MapMan bin: Vesicle trafficking > endocytic trafficking > clathrin-independent machinery
Identifier: 22.4.5
Parent bin: Vesicle trafficking > endocytic trafficking
Child terms with annotated genes: Vesicle trafficking > endocytic trafficking > clathrin-independent machinery > adapter protein (Flotillin) (4)
